# Folate biosynthesis - Lacticaseibacillus chiayiensis
KEGG pathway lchi00790
Organism: Lacticaseibacillus chiayiensis (Prokaryotes > Bacteria > Bacilli > Lacticaseibacillus)
Derived from the reference map by orthology, which does not show that the pathway is active here.
Class: Metabolism > Metabolism of cofactors and vitamins

[Reactions]
* 7,8-Dihydroneopterin => 6-(Hydroxymethyl)-7,8-dihydropterin. 7,8-Dihydroneopterin <=> Glycolaldehyde + 6-(Hydroxymethyl)-7,8-dihydropterin (R03504, EC 4.1.2.25). Catalysed by 7,8-dihydroneopterin aldolase/epimerase/oxygenase: KG086_08480.
* Dihydropteroate => Dihydrofolate. ATP + Dihydropteroate + L-Glutamate <=> ADP + Orthophosphate + Dihydrofolate (R02237, EC 6.3.2.12, 6.3.2.17). Catalysed by dihydrofolate synthase / folylpolyglutamate synthase: KG086_05375.
* Dihydrofolate <=> Tetrahydrofolate. Tetrahydrofolate + NAD+ <=> Dihydrofolate + NADH + H+ (R00936, EC 1.5.1.3). Catalysed by dihydrofolate reductase: KG086_06055.
* Dihydrofolate <=> Tetrahydrofolate. Tetrahydrofolate + NADP+ <=> Dihydrofolate + NADPH + H+ (R00939, EC 1.5.1.3). Catalysed by dihydrofolate reductase: KG086_06055.
* 7,8-Dihydroneopterin => 7,8-Dihydroxanthopterin. 7,8-Dihydroneopterin + Oxygen <=> 7,8-Dihydroxanthopterin + Formate + Glycolaldehyde (R11037, EC 1.13.11.81). Catalysed by 7,8-dihydroneopterin aldolase/epimerase/oxygenase: KG086_08480.
* 7,8-Dihydroneopterin <=> 7,8-Dihydromonapterin (R11073, EC 5.1.99.8). Catalysed by 7,8-dihydroneopterin aldolase/epimerase/oxygenase: KG086_08480.
* Dihydrofolate <=> Folate. Dihydrofolate + NAD+ <=> Folate + NADH + H+ (R02235, EC 1.5.1.3). Catalysed by dihydrofolate reductase: KG086_06055.
* Folate => Tetrahydrofolate. Tetrahydrofolate + 2 NAD+ <=> Folate + 2 NADH + 2 H+ (R00937, EC 1.5.1.3). Catalysed by dihydrofolate reductase: KG086_06055.
* Tetrahydrofolate <=> THF-L-glutamate. ATP + Tetrahydrofolate + L-Glutamate <=> ADP + Orthophosphate + THF-L-glutamate (R00942, EC 6.3.2.17). Catalysed by dihydrofolate synthase / folylpolyglutamate synthase: KG086_05375.
* Folate => Tetrahydrofolate. Tetrahydrofolate + 2 NADP+ <=> Folate + 2 NADPH + 2 H+ (R00940, EC 1.5.1.3). Catalysed by dihydrofolate reductase: KG086_06055.
* Dihydrofolate <=> Folate. Dihydrofolate + NADP+ <=> Folate + NADPH + H+ (R02236, EC 1.5.1.3). Catalysed by dihydrofolate reductase: KG086_06055.
* 7,8-Dihydrobiopterin => Tetrahydrobiopterin. Tetrahydrobiopterin + NADP+ <=> 7,8-Dihydrobiopterin + NADPH + H+ (R11765, EC 1.5.1.3). Catalysed by dihydrofolate reductase: KG086_06055.
* THF-polyglutamate <=> THF-polyglutamate. ATP + THF-polyglutamate(n) + L-Glutamate <=> ADP + Orthophosphate + THF-polyglutamate(n+1) (R04241, EC 6.3.2.17). Catalysed by dihydrofolate synthase / folylpolyglutamate synthase: KG086_05375.
